Pathway: alpha-Linolenic acid metabolism - Marilutibacter alkalisoli
KEGG pathway lyj00592
Organism: Marilutibacter alkalisoli (Prokaryotes > Bacteria > other Gammaproteobacteria > Marilutibacter)
Projected from a reference pathway through KEGG orthologs, so not all of it need apply to this organism.
Class: Metabolism > Lipid metabolism

[Reactions]
3-Oxo-OPC8-CoA => OPC6-CoA. OPC6-CoA + Acetyl-CoA <=> CoA + 3-Oxo-OPC8-CoA (R07891, EC 2.3.1.16). Catalysed by acetyl-CoA acyltransferase: FKV23_08245.
3-Oxo-OPC6-CoA => OPC4-CoA. OPC4-CoA + Acetyl-CoA <=> CoA + 3-Oxo-OPC6-CoA (R07895, EC 2.3.1.16). Catalysed by acetyl-CoA acyltransferase: FKV23_08245.
3-Oxo-OPC4-CoA => (+)-7-Isojasmonic acid CoA. (+)-7-Isojasmonic acid CoA + Acetyl-CoA <=> CoA + 3-Oxo-OPC4-CoA (R07899, EC 2.3.1.16). Catalysed by acetyl-CoA acyltransferase: FKV23_08245.

[Other genes on the map]
FKV23_08965: phospholipase
